ITPRIP
Organism: Homo sapiens
Evidence: text mining, prediction, high-throughput screens or automatic expansion of pathway diagrams; not curated as such by hand
Identifier: Q8IWB1
Protein name: Inositol 1,4,5-trisphosphate receptor-interacting protein

Text-mined or predicted regulation:
Transcription factors without a cited paper, each regulates transcription of ITPRIP: CEBPA, CTCF, E2F1, FOXA1, FOXP1, GATA2, STAT1, TFAP2C [PAZAR, DoRothEA confidence D]; ETS1 [ARACNe-GTEx, PAZAR, DoRothEA confidence D]; FOS [ENCODE-proximal, PAZAR, DoRothEA confidence D]; FOXP2 [ReMap, DoRothEA confidence D]; JUN [ENCODE-proximal]; TCF7L2 [HOCOMOCO, ReMap, DoRothEA confidence C]